Myo-inositol biosynthesis in Camelus dromedarius

Class: Polyol metabolism. Proteins placed by automatic annotation (unreviewed entries).

Sub-pathway: myo-inositol from D-glucose 6-phosphate
Step 1 of 2: inositol-3-phosphate synthase (EC 5.5.1.4). Genes: Cadr_000025629 (A0A5N4CLF5)
  D-glucose 6-phosphate = 1D-myo-inositol 3-phosphate [RHEA:10716]
Step 2 of 2: inositol-phosphate phosphatase (EC 3.1.3.25); D-galactose 1-phosphate phosphatase (EC 3.1.3.94). Genes: Cadr_000027253 (A0A5N4CD29)
  a myo-inositol phosphate + H2O = myo-inositol + phosphate [RHEA:24056]
  alpha-D-galactose 1-phosphate + H2O = D-galactose + phosphate [RHEA:29315]
  adenosine 2'-phosphate + H2O = adenosine + phosphate [RHEA:37343]
  1D-myo-inositol 1-phosphate + H2O = myo-inositol + phosphate [RHEA:27670]
  1D-myo-inositol 4-phosphate + H2O = myo-inositol + phosphate [RHEA:30735]
  1D-myo-inositol 2-phosphate + H2O = myo-inositol + phosphate [RHEA:44152]
  1D-myo-inositol 5-phosphate + H2O = myo-inositol + phosphate [RHEA:44156]
  glycerol 2-phosphate + H2O = glycerol + phosphate [RHEA:13105]
  1D-myo-inositol 6-phosphate + H2O = myo-inositol + phosphate [RHEA:44160]
  1D-myo-inositol 3-phosphate + H2O = myo-inositol + phosphate [RHEA:30739]
  alpha-D-glucose 1-phosphate + H2O = D-glucose + phosphate [RHEA:19933]
  scyllo-inositol 1-phosphate + H2O = scyllo-inositol + phosphate [RHEA:82131]
  D-glucose 6-phosphate + H2O = D-glucose + phosphate [RHEA:16689]
  beta-D-fructose 1-phosphate + H2O = D-fructose + phosphate [RHEA:35603]
Step 2 of 2: inositol-phosphate phosphatase (EC 3.1.3.25); D-galactose 1-phosphate phosphatase (EC 3.1.3.94). Genes: Cadr_000027253 (A0A5N4CCM1)
  a myo-inositol phosphate + H2O = myo-inositol + phosphate [RHEA:24056]
  1D-myo-inositol 6-phosphate + H2O = myo-inositol + phosphate [RHEA:44160]
  adenosine 2'-phosphate + H2O = adenosine + phosphate [RHEA:37343]
  alpha-D-glucose 1-phosphate + H2O = D-glucose + phosphate [RHEA:19933]
  1D-myo-inositol 5-phosphate + H2O = myo-inositol + phosphate [RHEA:44156]
  glycerol 2-phosphate + H2O = glycerol + phosphate [RHEA:13105]
  1D-myo-inositol 1-phosphate + H2O = myo-inositol + phosphate [RHEA:27670]
  alpha-D-galactose 1-phosphate + H2O = D-galactose + phosphate [RHEA:29315]
  1D-myo-inositol 3-phosphate + H2O = myo-inositol + phosphate [RHEA:30739]
  1D-myo-inositol 4-phosphate + H2O = myo-inositol + phosphate [RHEA:30735]
  1D-myo-inositol 2-phosphate + H2O = myo-inositol + phosphate [RHEA:44152]
  beta-D-fructose 1-phosphate + H2O = D-fructose + phosphate [RHEA:35603]
  scyllo-inositol 1-phosphate + H2O = scyllo-inositol + phosphate [RHEA:82131]
  D-glucose 6-phosphate + H2O = D-glucose + phosphate [RHEA:16689]
